Organism: Limnohabitans 63ED37-2, genome GCF_001412535.1 (Betaproteobacteria); 10 of 18 orthologous groups of one pathway present.

- Glk, Glucokinase (COG0837; EC 2.7.1.2): L63ED372_RS16045 (WP_062407425.1, 327 aa)
- Pgi, Glucose-6-phosphate isomerase (COG0166; EC 5.3.1.9): L63ED372_RS01455 (WP_062402303.1, 512 aa)
- RbsK, 6-phosphofructokinase, ribokinase family (COG0524; EC 2.7.1.11): L63ED372_RS03450 (WP_062403346.1, 334 aa), L63ED372_RS04605 (WP_062403864.1, 323 aa), L63ED372_RS08390 (WP_231624461.1, 313 aa)
- Fba, Fructose bisphosphate aldolase, class II (COG0191; EC 4.1.2.13): L63ED372_RS00795 (WP_062401959.1, 354 aa), L63ED372_RS02625 (WP_062402927.1, 346 aa)
- TpiA, Triosephosphate isomerase (COG0149; EC 5.3.1.1): L63ED372_RS09065 (WP_062405468.1, 250 aa)
- GapA, Glyceraldehyde-3-phosphate dehydrogenase (COG0057; EC 1.2.1.12): L63ED372_RS00885 (WP_062402002.1, 335 aa), L63ED372_RS00960 (WP_062402039.1, 332 aa), L63ED372_RS02615 (WP_062407546.1, 338 aa), L63ED372_RS10485 (WP_062405913.1, 347 aa)
- Pgk, 3-phosphoglycerate kinase (COG0126; EC 2.7.2.3): L63ED372_RS00780 (WP_062401953.1, 397 aa), L63ED372_RS02620 (WP_062402924.1, 398 aa)
- GpmA, Phosphoglycerate mutase, BPG-dependent (COG0588; EC 5.4.2.11): L63ED372_RS12410 (WP_062406223.1, 245 aa)
- Eno, Enolase (COG0148; EC 4.2.1.11): L63ED372_RS07225 (WP_062404845.1, 428 aa)
- PykF, Pyruvate kinase (COG0469; EC 2.7.1.40): L63ED372_RS00790 (WP_062401957.1, 476 aa)
Not found in this genome: Hxk (COG5026), OxdD (COG2140), PfkA (COG0205), Pfk2 (COG4809), Fba1 (COG3588), FbaB (COG1830), GpmI (COG0696), ApgM (COG3635)

Pathway or system: Glycolysis.
